A KEGG organism pathway
Organism: Cellulomonas fimi (Prokaryotes > Bacteria > Actinomycetota > Cellulomonas)
Projected from a reference pathway through KEGG orthologs, so not all of it need apply to this organism.

## Reaction sequence 1
(1) Pyruvate => (S)-2-Acetolactate. (S)-2-Acetolactate + CO2 <=> 2 Pyruvate (R00226, EC 2.2.1.6). Catalysed by acetolactate synthase I/II/III large subunit: Celf_2071, Celf_2702; acetolactate synthase I/III small subunit: Celf_2701.
(2) (S)-2-Acetolactate <=> 3-Hydroxy-3-methyl-2-oxobutanoic acid (R05071, EC 1.1.1.86). Catalysed by ketol-acid reductoisomerase: Celf_2700.
(3) 3-Hydroxy-3-methyl-2-oxobutanoic acid <=> (R)-2,3-Dihydroxy-3-methylbutanoate. (R)-2,3-Dihydroxy-3-methylbutanoate + NADP+ <=> 3-Hydroxy-3-methyl-2-oxobutanoic acid + NADPH + H+ (R04440, EC 1.1.1.86). Catalysed by ketol-acid reductoisomerase: Celf_2700.
- Alternative to steps 2-3: (S)-2-Acetolactate => (R)-2,3-Dihydroxy-3-methylbutanoate. (R)-2,3-Dihydroxy-3-methylbutanoate + NADP+ <=> (S)-2-Acetolactate + NADPH + H+ (R04439, EC 1.1.1.86). Catalysed by ketol-acid reductoisomerase: Celf_2700.
(4) (R)-2,3-Dihydroxy-3-methylbutanoate => 3-Methyl-2-oxobutanoic acid. (R)-2,3-Dihydroxy-3-methylbutanoate <=> 3-Methyl-2-oxobutanoic acid + H2O (R04441, EC 4.2.1.9). Catalysed by dihydroxy-acid dehydratase: Celf_2723, Celf_2725.
(5) 3-Methyl-2-oxobutanoic acid => L-Valine. L-Valine + 2-Oxoglutarate <=> 3-Methyl-2-oxobutanoic acid + L-Glutamate (R01214, EC 2.6.1.42). Catalysed by branched-chain amino acid aminotransferase: Celf_2044, Celf_2697.
(6) New starting compound: 2-Oxobutanoate => (S)-2-Aceto-2-hydroxybutanoate. Pyruvate + 2-Oxobutanoate <=> (S)-2-Aceto-2-hydroxybutanoate + CO2 (R08648, EC 2.2.1.6). Catalysed by acetolactate synthase I/II/III large subunit: Celf_2071, Celf_2702; acetolactate synthase I/III small subunit: Celf_2701.
(7) (S)-2-Aceto-2-hydroxybutanoate <=> (R)-3-Hydroxy-3-methyl-2-oxopentanoate (R05069, EC 1.1.1.86). Catalysed by ketol-acid reductoisomerase: Celf_2700.
(8) (R)-3-Hydroxy-3-methyl-2-oxopentanoate <=> (R)-2,3-Dihydroxy-3-methylpentanoate. (R)-2,3-Dihydroxy-3-methylpentanoate + NADP+ <=> (R)-3-Hydroxy-3-methyl-2-oxopentanoate + NADPH + H+ (R05068, EC 1.1.1.86). Catalysed by ketol-acid reductoisomerase: Celf_2700.
(9) (R)-2,3-Dihydroxy-3-methylpentanoate => (S)-3-Methyl-2-oxopentanoic acid. (R)-2,3-Dihydroxy-3-methylpentanoate <=> (S)-3-Methyl-2-oxopentanoic acid + H2O (R05070, EC 4.2.1.9). Catalysed by dihydroxy-acid dehydratase: Celf_2723, Celf_2725.
(10) (S)-3-Methyl-2-oxopentanoic acid => L-Isoleucine. L-Isoleucine + 2-Oxoglutarate <=> (S)-3-Methyl-2-oxopentanoic acid + L-Glutamate (R02199, EC 2.6.1.42). Catalysed by branched-chain amino acid aminotransferase: Celf_2044, Celf_2697.

## Reaction sequence 2
(1) 3-Methyl-2-oxobutanoic acid + Acetyl-CoA => alpha-Isopropylmalate. alpha-Isopropylmalate + CoA <=> Acetyl-CoA + 3-Methyl-2-oxobutanoic acid + H2O (R01213, EC 2.3.3.13). Catalysed by 2-isopropylmalate synthase: Celf_2332, Celf_2695.
(2) alpha-Isopropylmalate <=> (2R,3S)-3-Isopropylmalate. alpha-Isopropylmalate <=> 2-Isopropylmaleate + H2O (R03968, EC 4.2.1.33). Catalysed by 3-isopropylmalate/(R)-2-methylmalate dehydratase large subunit: Celf_2457; 3-isopropylmalate/(R)-2-methylmalate dehydratase small subunit: Celf_2456. Then: (2R,3S)-3-Isopropylmalate <=> 2-Isopropylmaleate + H2O (R04001, EC 4.2.1.33). Catalysed by 3-isopropylmalate/(R)-2-methylmalate dehydratase large subunit: Celf_2457; 3-isopropylmalate/(R)-2-methylmalate dehydratase small subunit: Celf_2456.
(3) (2R,3S)-3-Isopropylmalate => 4-Methyl-2-oxopentanoate. (2R,3S)-3-Isopropylmalate + NAD+ <=> (2S)-2-Isopropyl-3-oxosuccinate + NADH + H+ (R04426, EC 1.1.1.85). Catalysed by 3-isopropylmalate dehydrogenase: Celf_2698. Then: 4-Methyl-2-oxopentanoate + CO2 <=> (2S)-2-Isopropyl-3-oxosuccinate (R01652). Non-enzymatic.

## Reaction sequence 3 (genes listed for only part of it)
(1) Pyruvate => (R)-2-Methylmalate. Reaction R07399. No gene is listed for this step.
(2) (R)-2-Methylmalate => 2-Methylmaleate. (R)-2-Methylmalate <=> 2-Methylmaleate + H2O (R03896, EC 4.2.1.35). Catalysed by 3-isopropylmalate/(R)-2-methylmalate dehydratase large subunit: Celf_2457; 3-isopropylmalate/(R)-2-methylmalate dehydratase small subunit: Celf_2456.
(3) 2-Methylmaleate => D-erythro-3-Methylmalate. 2-Methylmaleate + H2O <=> D-erythro-3-Methylmalate (R03898, EC 4.2.1.35). Catalysed by 3-isopropylmalate/(R)-2-methylmalate dehydratase large subunit: Celf_2457; 3-isopropylmalate/(R)-2-methylmalate dehydratase small subunit: Celf_2456.
(4) D-erythro-3-Methylmalate => 2-Oxobutanoate. 2-Oxobutanoate + CO2 + NADH + H+ <=> D-erythro-3-Methylmalate + NAD+ (R00994, EC 1.1.1.85). Catalysed by 3-isopropylmalate dehydrogenase: Celf_2698.

## Further reactions
- L-Threonine => 2-Oxobutanoate. L-Threonine <=> 2-Oxobutanoate + Ammonia (R00996, EC 4.3.1.19). Catalysed by threonine dehydratase: Celf_2949.
- 3-Methyl-2-oxobutanoic acid <=> L-Valine. L-Valine + Pyruvate <=> 3-Methyl-2-oxobutanoic acid + L-Alanine (R01215, EC 2.6.1.66). Catalysed by alanine-synthesizing transaminase: Celf_0641.
- L-Leucine <=> 4-Methyl-2-oxopentanoate. L-Leucine + 2-Oxoglutarate <=> 4-Methyl-2-oxopentanoate + L-Glutamate (R01090, EC 2.6.1.42). Catalysed by branched-chain amino acid aminotransferase: Celf_2044, Celf_2697.

Name of this pathway: Valine, leucine and isoleucine biosynthesis - Cellulomonas fimi
KEGG pathway cfi00290
Class: Metabolism > Amino acid metabolism

## Modules complete in this genome
- Valine/isoleucine biosynthesis, pyruvate => valine / 2-oxobutanoate => isoleucine (M00019)
- Isoleucine biosynthesis, threonine => 2-oxobutanoate => isoleucine (M00570)
- Leucine biosynthesis, 2-oxoisovalerate => 2-oxoisocaproate (M00432)
